# Biotin metabolism - Charadrius vociferus (killdeer)
KEGG pathway cvf00780
Organism: Charadrius vociferus (killdeer) (Eukaryotes > Animals > Birds > other Neoaves)
Genes are placed on KEGG's reference pathway by orthology. The organism may not use every step.
Class: Metabolism > Metabolism of cofactors and vitamins

[Reactions]
* Malonyl-[acp] methyl ester => 3-Ketoglutaryl-[acp] methyl ester. Malonyl-[acp] methyl ester + Malonyl-[acyl-carrier protein] <=> 3-Ketoglutaryl-[acp] methyl ester + CO2 + Acyl-carrier protein (R10115, EC 2.3.1.179). Catalysed by 3-oxoacyl-[acyl-carrier-protein] synthase II: OXSM (104283911).
* Glutaryl-[acp] methyl ester => 3-Ketopimeloyl-[acp] methyl ester. Glutaryl-[acp] methyl ester + Malonyl-[acyl-carrier protein] <=> 3-Ketopimeloyl-[acp] methyl ester + CO2 + Acyl-carrier protein (R10119, EC 2.3.1.179). Catalysed by 3-oxoacyl-[acyl-carrier-protein] synthase II: OXSM.
* Biotin => Biotinyl-5'-AMP. ATP + Biotin <=> Diphosphate + Biotinyl-5'-AMP (R01074, EC 6.3.4.10, 6.3.4.11, 6.3.4.15, 6.3.4.9). Catalysed by biotin---protein ligase: HLCS (104292009).
* Biotinyl-5'-AMP => Holo-[carboxylase]. Biotinyl-5'-AMP + Apo-[carboxylase] <=> AMP + Holo-[carboxylase] (R05145, EC 6.3.4.10, 6.3.4.11, 6.3.4.15, 6.3.4.9). Catalysed by biotin---protein ligase: HLCS.
* Biocytin => L-Lysine + Biotin. Biocytin + H2O <=> Biotin + L-Lysine (R01077, EC 3.5.1.12). Catalysed by biotinidase: BTD (104289893).
